Organism: Trochodendron aralioides
Source: MapMan bin assignment (PLAZA 5.0)

Genes assigned to this bin (3):
- TAR381G1612
- TAR383G0680
- TAR626G0381

MapMan bin: Protein modification > phosphorylation > TKL protein kinase superfamily > protein kinase (PERK-related)
Identifier: 18.4.1.32
Parent bin: Protein modification > phosphorylation > TKL protein kinase superfamily
